Dimethylallyl diphosphate biosynthesis in Altererythrobacter xiamenensis

Class: Isoprenoid biosynthesis. Proteins placed by automatic annotation (unreviewed entries).

Sub-pathway: dimethylallyl diphosphate from (2E)-4-hydroxy-3-methylbutenyl diphosphate
Step 1 of 1: 4-hydroxy-3-methylbut-2-enyl diphosphate reductase (EC 1.17.7.4). Genes: ispH (SAMN06297468_0642, A0A1Y6ELE1)
  isopentenyl diphosphate + 2 oxidized [2Fe-2S]-[ferredoxin] + H2O = (2E)-4-hydroxy-3-methylbut-2-enyl diphosphate + 2 reduced [2Fe-2S]-[ferredoxin] + 2 H(+) [RHEA:24488]
  dimethylallyl diphosphate + 2 oxidized [2Fe-2S]-[ferredoxin] + H2O = (2E)-4-hydroxy-3-methylbut-2-enyl diphosphate + 2 reduced [2Fe-2S]-[ferredoxin] + 2 H(+) [RHEA:24825]
